heme b biosynthesis I (aerobic)

Organism: Spirodela polyrhiza
Source: SpirodelaCyc enzyme list, placed on PMN pathways by enzyme name (computationally predicted pathway/genome database)

Reactions in order:
1. uroporphyrinogen-III + 4 H+ => coproporphyrinogen III + 4 CO2 (EC 4.1.1.37; UROGENDECARBOX-RXN)
   enzyme: uroporphyrinogen decarboxylase, encoded by SPIPO29G0014200, SPIPO22G0027100, SPIPO22G0044200
2. coproporphyrinogen III + dioxygen + 2 H+ => protoporphyrinogen IX + 2 CO2 + 2 H2O (EC 1.3.3.3; RXN0-1461)
   enzyme: coproporphyrinogen III oxidase, encoded by SPIPO5G0045800
3. protoporphyrinogen IX + 3 dioxygen => protoporphyrin IX + 3 hydrogen peroxide (EC 1.3.3.4; PROTOPORGENOXI-RXN)
   enzyme: protoporphyrinogen oxidase, encoded by SPIPO13G0021300, SPIPO6G0014700
4. protoporphyrin IX + Fe2+ => protoheme + 2 H+ (EC 4.98.1.1; PROTOHEMEFERROCHELAT-RXN; location: periplasm (sensu Gram-negative Bacteria), cytosol)
   enzyme: ferrochelatase, encoded by SPIPO4G0076800, SPIPO9G0038500

Genes (8): SPIPO29G0014200, SPIPO22G0027100, SPIPO22G0044200, SPIPO5G0045800, SPIPO13G0021300, SPIPO6G0014700, SPIPO4G0076800, SPIPO9G0038500

Identifier: HEME-BIOSYNTHESIS-II
Pathway class: Heme b Biosynthesis
Part of: superpathay of heme b biosynthesis from glutamate
Linked pathways: heme b -> protoheme + (2E,6E)-farnesyl diphosphate + H2O => ferroheme o + diphosphate; uroporphyrinogen-III -> tetrapyrrole biosynthesis I (from glutamate)
Evidence in the reference record: experimental

Summary (from the reference record of this pathway):
General background: Heme (protoheme, heme b) is an iron-containing prosthetic group found in many essential proteins including cytochromes and heme-containing globins. It is a porphyrin member of the cyclic tetrapyrroles. It is biosynthesized as protoheme, but different derivatives of protoheme can be formed that differ in modifications to the porphyrin ring, including how it is bound to the protein, such as for instance in heme o or heme d. The protoheme biosynthetic pathway shown here for plants is generally found in archae and some bacteria (including ECOLI) [PMID 13680202] [PMID 12177321] [PMID 16093570]. In all these organisms the tetrapyrrole biosynthesis pathway starts with glutamate (see tetrapyrrole biosynthesis I (from glutamate)). Plants biosynthesize heme and compounds derived from heme via glutamate for various biological functions such as photosynthetic and respiratory cytochromes (energy transduction), oxidases (catalase, peroxidase) employed for scavenging reactive oxygen species (ROS), hemoglobin including leghemoglobin (oxygen homeostasis) and cytochrome P450 for the production of specialized (secondary) metabolites [PMID 17416636]. There is a similar pathway for the biosynthesis of heme in E.coli and several other species of bacteria. However, it includes an enzyme, anaerobic coproporphyrinogen III oxidase (EC 1.3.99.22), that can catalyze the transition from coproporphyrinogen III to protoporphyrinogen IX without the need for molecular oxygen. This enzyme is found in many bacteria, but does not appear to be present in archaea or eukarya (the only reference for the enzyme in a eukaryote is in the organism Tetrahymena thermophila, but this finding is based on sequence analysis alone, and has not been verified biochemically) [PMID 12114526]. About the pathway: There are several branchpoints along the way from glutamate to heme that give rise to various other essential, structural related compounds of heme. One branch point at uroporphyrinogen-III leads to biosynthesis of siroheme (see siroheme biosynthesis), a heme-like prosthetic group that is found in only two but indispensable plant enzymes, sulfite and nitrite reductases [PMID 9006913]. A second branch point at protoporphyrin IX leads to biosynthesis of chlorophyll in plants (see 3,8-divinyl-chlorophyllide a biosynthesis I (aerobic, light-dependent)) and bacteriochlorophyll in photosynthetic bacteria. Two enzymes at that branchpoint, i.e. ferrochelatase [PMID 17416636] and Mg-chelatase decide whether protoporphyrin IX is channeled towards Mg-containing chlorophyllides or Fe-containing hemes. The two ferrochelatases (FC1 and FC2) found in Arabidopsis thaliana have been identified and characterized. The difference in expression pattern and localization between the two ferrochelatases has been interpreted as a division of the corresponding function. FC1 has been shown to be co-expressed with the entry enzyme of the tetrapyrrole biosynthesis I (from glutamate), i.e. glutamyl-tRNA reductase (HEMA2) and is involved under normal conditions in heme biosynthesis in non-photosynthetic tissues. However, under oxidative stress, FC1 together with HEMA2 is induced in photosynthetic tissues and contributes to heme supply for defensive hemoproteins such as cytochrome P450's. The other cooperative pair, i.e. FC2 and HEMA1 is involved under normal conditions in heme biosynthesis in photosynthetic tissues [PMID 17416636]. Two more enzymes involved in the heme biosynthesis have been characterized in Arabidopsis thaliana so far. Coproporphyrinogen III oxidase, which forms protoporphyrinogen IX by oxidative decarboxylation and protoporphyrinogen oxidase generating protoporphyrin IX the aforementioned branchpoint compound of the pathway [PMID 8982084].
